L-phenylalanine degradation in Parapontixanthobacter aurantiacus

Class: Amino-acid degradation. Proteins placed by automatic annotation (unreviewed entries).

Sub-pathway: acetoacetate and fumarate from L-phenylalanine
Step 1 of 6: phenylalanine 4-monooxygenase (EC 1.14.16.1). Genes: GRI38_11770 (A0A844ZH37)
  (6R)-L-erythro-5,6,7,8-tetrahydrobiopterin + L-phenylalanine + O2 = (4aS,6R)-4a-hydroxy-L-erythro-5,6,7,8-tetrahydrobiopterin + L-tyrosine [RHEA:20273]
